Multi-process regulation > calcium-dependent signalling > CBL-CIPK calcium sensor and kinase complex
Sorghum bicolor, MapMan bin assignment (PLAZA 5.0)

Identifier: 27.7.6
Parent bin: Multi-process regulation > calcium-dependent signalling
Child terms with annotated genes: Multi-process regulation > calcium-dependent signalling > CBL-CIPK calcium sensor and kinase complex > calcium sensor (CBL) (9); Multi-process regulation > calcium-dependent signalling > CBL-CIPK calcium sensor and kinase complex > CBL-dependent protein kinase (CIPK) (31)

Multi-process regulation > calcium-dependent signalling > CBL-CIPK calcium sensor and kinase complex > calcium sensor (CBL) (9):
LOC8076631, Sobic.004G146400, LOC110433843, LOC8055628, LOC8061055, LOC110433321, LOC8081639, LOC8073480, LOC110433675

Multi-process regulation > calcium-dependent signalling > CBL-CIPK calcium sensor and kinase complex > CBL-dependent protein kinase (CIPK) (31):
- LOC110432514 (CBL-interacting protein kinase 2)
- LOC110433589 (CBL-interacting protein kinase 11-like)
- LOC110435572 (CBL-interacting protein kinase 32)
- LOC8055912 (CBL-interacting protein kinase 31)
- LOC8060254 (CBL-interacting protein kinase 16)
- LOC8060255 (putative CBL-interacting protein kinase 27)
- LOC8060301 (CBL-interacting protein kinase 1)
- LOC8061292 (CBL-interacting protein kinase 18)
- LOC8061293 (CBL-interacting protein kinase 18)
- LOC8061296 (CBL-interacting protein kinase 22)
- LOC8062472 (CBL-interacting protein kinase 7)
- LOC8063532 (CBL-interacting protein kinase 21)
- LOC8067503 (CBL-interacting protein kinase 19)
- LOC8067611 (CBL-interacting protein kinase 15)
- LOC8068195 (CBL-interacting protein kinase 17)
- LOC8072100 (CBL-interacting protein kinase 30)
- LOC8074867 (CBL-interacting protein kinase 15)
- LOC8074979 (CBL-interacting protein kinase 8)
- LOC8076093 (CBL-interacting protein kinase 26)
- LOC8076654 (CBL-interacting protein kinase 4)
- LOC8076997 (CBL-interacting protein kinase 28)
- LOC8077845 (CBL-interacting protein kinase 6)
- LOC8079226 (CBL-interacting protein kinase 19)
- LOC8080496 (CBL-interacting protein kinase 5)
- LOC8082266 (CBL-interacting protein kinase 24)
- LOC8083660 (CBL-interacting protein kinase 10)
- LOC8084314 (putative CBL-interacting protein kinase 13)
- LOC8084962 (CBL-interacting protein kinase 31)
- LOC8085707 (CBL-interacting protein kinase 9)
- Sobic.002G034700
- Sobic.008G016200
